Galactose metabolism in Prosthecochloris marina

Class: Carbohydrate metabolism. Proteins placed by automatic annotation (unreviewed entries).

Member: UDP-glucose 4-epimerase (EC 5.1.3.2). Genes: galE (CR164_10910, A0A317T3P2)
  UDP-alpha-D-glucose = UDP-alpha-D-galactose [RHEA:22168]
